L-tryptophan biosynthesis in Fodinibius salipaludis

Class: Amino-acid biosynthesis. Proteins placed by automatic annotation (unreviewed entries).

Sub-pathway: L-tryptophan from chorismate
Step 1 of 5: anthranilate synthase (EC 4.1.3.27). Genes: trpE (CK503_09965, A0A2A2G8P8)
  chorismate + L-glutamine = anthranilate + pyruvate + L-glutamate + H(+) [RHEA:21732]
Step 2 of 5: anthranilate phosphoribosyltransferase (EC 2.4.2.18). Genes: trpD (CK503_09950, A0A2A2G9J8)
  N-(5-phospho-beta-D-ribosyl)anthranilate + diphosphate = 5-phospho-alpha-D-ribose 1-diphosphate + anthranilate [RHEA:11768]
Step 3 of 5: phosphoribosylanthranilate isomerase (EC 5.3.1.24). Genes: trpF (CK503_09940, A0A2A2G897)
  N-(5-phospho-beta-D-ribosyl)anthranilate = 1-(2-carboxyphenylamino)-1-deoxy-D-ribulose 5-phosphate [RHEA:21540]
Step 4 of 5: indole-3-glycerol-phosphate synthase (EC 4.1.1.48). Genes: trpC (CK503_09945, A0A2A2GAT4)
  1-(2-carboxyphenylamino)-1-deoxy-D-ribulose 5-phosphate + H(+) = (1S,2R)-1-C-(indol-3-yl)glycerol 3-phosphate + CO2 + H2O [RHEA:23476]
Step 5 of 5: tryptophan synthase (EC 4.2.1.20). Genes: trpA (CK503_09930, A0A2A2GAE4), trpB (CK503_09935, A0A2A2GAV6)
  (1S,2R)-1-C-(indol-3-yl)glycerol 3-phosphate + L-serine = D-glyceraldehyde 3-phosphate + L-tryptophan + H2O [RHEA:10532]
